Entner-Doudoroff pathway in Saliniradius amylolyticus

Class: Carbohydrate metabolism. Proteins placed by automatic annotation (unreviewed entries).

Member: phosphogluconate dehydratase (EC 4.2.1.12). Genes: edd (HMF8227_01666, A0A2S2E3G5)
  6-phospho-D-gluconate = 2-dehydro-3-deoxy-6-phospho-D-gluconate + H2O [RHEA:17277]
